Glutathione metabolism in Ureibacillus massiliensis 4400831 = CIP 108448 = CCUG 49529

Class: Sulfur metabolism. Proteins placed by automatic annotation (unreviewed entries).

Member: glutathione gamma-glutamate hydrolase (EC 3.4.19.13); gamma-glutamyltransferase (EC 2.3.2.2). Genes: CD30_06495 (A0A0A3J2R3)
  an S-substituted glutathione + H2O = an S-substituted L-cysteinylglycine + L-glutamate [RHEA:59468]
  glutathione + H2O = L-cysteinylglycine + L-glutamate [RHEA:28807]
  an N-terminal (5-L-glutamyl)-[peptide] + an alpha-amino acid = 5-L-glutamyl amino acid + an N-terminal L-alpha-aminoacyl-[peptide] [RHEA:23904]
